Regulation of seed size

Organism: Eragrostis tef
Source: Plant Reactome R-ETE-9035605

Inferred computationally, by protein orthology, from the curated rice pathway; names of forms and residue numbers follow that pathway's proteins.

Part of: Seed development
Sub-pathways:
- Brassinosteroid signaling
- Auxin signalling

Steps (the source gives no order):

(1) Localization of SPL13
Et_5A_040612 [cytosol] -> Et_5A_040612 [nucleoplasm]

(2) Localization of SPL14
Homologues of IPA1 (SPL14) [cytosol] -> Homologues of IPA1 (SPL14) [nucleoplasm]
Where:
  Homologues of IPA1 (SPL14) = any of Et_8A_057485, Et_8B_060601

(3) Localization of SPL16
Homologues of SPL16 [cytosol] -> Homologues of SPL16 [nucleoplasm]
Where:
  Homologues of SPL16 = any of Et_8B_059442, Et_8A_057176

(4) Localization of GRF6
Homologues of GRF6 [cytosol] -> Homologues of GRF6 [nucleoplasm]
Where:
  Homologues of GRF6 = any of Et_4A_033691, Et_4B_039612

Members (sub-pathways included) (176): Et_10A_000464, Et_10A_000660, Et_10A_000661, Et_10A_000770, Et_10A_001158, Et_10A_001434, Et_10A_001752, Et_10A_001753, Et_10A_002147, Et_10B_002881, Et_10B_003308, Et_10B_003477, Et_10B_003524, Et_10B_003822, Et_10B_003823, Et_10B_003967, Et_1A_005359, Et_1A_005447, Et_1A_005532, Et_1A_005918, Et_1A_005939, Et_1A_006162, Et_1A_006677, Et_1A_006824, Et_1A_006900, Et_1A_006981, Et_1A_007692, Et_1A_007757, Et_1A_007965, Et_1A_008789, Et_1A_009150, Et_1A_009509, Et_1B_010414, Et_1B_010492, Et_1B_010800, Et_1B_010820, Et_1B_011043, Et_1B_011535, Et_1B_011805, Et_1B_012105, Et_1B_012495, Et_1B_013158, Et_1B_013567, Et_2A_015369, Et_2A_015989, Et_2A_016633, Et_2A_016884, Et_2A_016916, Et_2A_017279, Et_2A_017426, Et_2A_017624, Et_2A_017775, Et_2A_018575, Et_2A_018848, Et_2B_019534, Et_2B_020614, Et_2B_020665, Et_2B_020911, Et_2B_020942, Et_2B_021276, Et_2B_021415, Et_2B_021633, Et_2B_021789, Et_2B_022534, Et_2B_022638, Et_2B_022917, Et_3A_023940, Et_3A_024004, Et_3A_024448, Et_3A_024504, Et_3A_024711, Et_3A_025010, Et_3A_025208, Et_3A_025788, Et_3A_026015, Et_3A_026069, Et_3A_026537, Et_3A_026830, Et_3B_028573, Et_3B_028680, Et_3B_028832, Et_3B_028895, Et_3B_029029, Et_3B_029096, Et_3B_029392, Et_3B_029599, Et_3B_030165, Et_3B_030386, Et_3B_030751, Et_3B_030878, Et_3B_031214, Et_3B_031346, Et_3B_031719, Et_4A_032492, Et_4A_033230, Et_4A_033691, Et_4A_033763, Et_4A_033964, Et_4A_034116, Et_4A_034336, Et_4A_034363, Et_4A_034551, Et_4A_034863, Et_4B_036677, Et_4B_037394, Et_4B_037911, Et_4B_038246, Et_4B_038442, Et_4B_038477, Et_4B_038672, Et_4B_039024, Et_4B_039612, Et_4B_039685, Et_5A_040612, Et_5A_041508, Et_5A_042081, Et_5B_044179, Et_5B_045609, Et_6A_046531, Et_6A_046581, Et_6A_046597, Et_6A_046638, Et_6A_046932, Et_6B_048621, Et_6B_048672, Et_6B_048744, Et_6B_048971, Et_6B_049302, Et_6B_049536, Et_7A_050904, Et_7A_050960, Et_7A_051103, Et_7A_051219, Et_7A_051318, Et_7A_051519, Et_7A_051920, Et_7A_052820, Et_7B_053631, Et_7B_053670, Et_7B_053827, Et_7B_053981, Et_7B_054316, Et_7B_054544, Et_7B_055538, Et_7B_055588, Et_8A_056905, Et_8A_056953, Et_8A_057176, Et_8A_057323, Et_8A_057485, Et_8A_058309, Et_8B_059263, Et_8B_059318, Et_8B_059442, Et_8B_059473, Et_8B_059682, Et_8B_059929, Et_8B_060548, Et_8B_060601, Et_9A_061505, Et_9A_062374, Et_9A_062379, Et_9A_062537, Et_9A_062587, Et_9A_062643, Et_9A_062689, Et_9A_063036, Et_9A_063364, Et_9B_064149, Et_9B_064922, Et_9B_064927, Et_9B_065110, Et_9B_065206, Et_9B_065244, Et_9B_065564, Et_9B_065985